D-Amino acid metabolism - Ooceraea biroi (clonal raider ant)
KEGG pathway obo00470
Organism: Ooceraea biroi (clonal raider ant) (Eukaryotes > Animals > Insects > Hymenoptera)
Genes are placed on KEGG's reference pathway by orthology. The organism may not use every step.
Class: Metabolism > Metabolism of other amino acids

Reactions:
* D-Aspartate => Oxaloacetate. D-Aspartate + H2O + Oxygen <=> Oxaloacetate + Ammonia + Hydrogen peroxide (R00359, EC 1.4.3.1). Catalysed by D-aspartate oxidase: Daao1 (105286935).
* D-Glutamine => D-Glutamate. D-Glutamine + H2O <=> D-Glutamate + Ammonia (R01579, EC 3.5.1.2). Catalysed by glutaminase: GLS (105280224).
